A KEGG organism pathway
Organism: Leptonychotes weddellii (Weddell seal) (Eukaryotes > Animals > Mammals > Carnivora)
Genes are placed on KEGG's reference pathway by orthology. The organism may not use every step.

## Genes
- POLE (102736812): DNA polymerase epsilon catalytic subunit A isoform X1 [K02324; EC 2.7.7.7]
- POLE2 (102744903): DNA polymerase epsilon subunit 2 isoform X1 [K02325; EC 2.7.7.7]
- POLE3 (102736573): DNA polymerase epsilon subunit 3 [K02326; EC 2.7.7.7]
- POLD1 (102740047): DNA polymerase delta catalytic subunit [K02327; EC 2.7.7.7]
- POLD2 (102725991): DNA polymerase delta subunit 2 [K02328]
- POLB (102751059): DNA polymerase beta isoform X1 [K02330; EC 2.7.7.7, 4.2.99.-]
- POLG (102733458): DNA polymerase subunit gamma-1 isoform X1 [K02332; EC 2.7.7.7]
- POLG2 (102743298): DNA polymerase subunit gamma-2, mitochondrial [K02333]
- POLD3 (102746658): DNA polymerase delta subunit 3 [K03504]
- POLD4 (102734204): DNA polymerase delta subunit 4 [K03505]
- POLE4 (102729441): DNA polymerase epsilon subunit 4 [K03506; EC 2.7.7.7]
- MUTYH (102747626): adenine DNA glycosylase isoform X7 [K03575; EC 3.2.2.31]
- UNG (102732741): uracil-DNA glycosylase-like [K03648; EC 3.2.2.27]
- MPG (102730228): DNA-3-methyladenine glycosylase [K03652; EC 3.2.2.21]
- OGG1 (102735978): N-glycosylase/DNA lyase isoform X6 [K03660; EC 3.2.2.-, 4.2.99.18]
- PCNA (102735388): proliferating cell nuclear antigen [K04802]
- PARG (102744994): poly(ADP-ribose) glycohydrolase isoform X1 [K07759; EC 3.2.1.143]
- PNKP (102736710): bifunctional polynucleotide phosphatase/kinase [K08073; EC 3.1.3.32, 2.7.1.78]
- NEIL1 (102744873): endonuclease 8-like 1 isoform X7 [K10567; EC 3.2.2.-, 4.2.99.18]
- NEIL2 (102750210): endonuclease 8-like 2 [K10568; EC 3.2.2.-, 4.2.99.18]
- NEIL3 (102749213): endonuclease 8-like 3 [K10569; EC 3.2.2.-, 4.2.99.18]
- LIG1 (102749790): DNA ligase 1 isoform X1 [K10747; EC 6.5.1.1, 6.5.1.6, 6.5.1.7]
- RFC1 (102740371): replication factor C subunit 1 [K10754]
- RFC2 (102734513): replication factor C subunit 2/4 [K10755]
- RFC4 (102734696): replication factor C subunit 2/4 [K10755]
- RFC3 (102736837): replication factor C subunit 3/5 [K10756]
- RFC5 (102749430): replication factor C subunit 3/5 [K10756]
- APEX1 (102750699): DNA-(apurinic or apyrimidinic site) lyase [K10771; EC 3.1.11.2]
- NTHL1 (102729463): endonuclease III-like protein 1 isoform X1 [K10773; EC 3.2.2.-, 4.2.99.18]
- LIG3 (102749302): DNA ligase 3 isoform X1 [K10776; EC 6.5.1.1]
- PARP3 (102729924): LOW QUALITY PROTEIN: protein mono-ADP-ribosyltransferase PARP3 [K10798; EC 2.4.2.-]
- PARP4 (102734502): LOW QUALITY PROTEIN: protein mono-ADP-ribosyltransferase PARP4 [K10798; EC 2.4.2.-]
- PARP2 (102738958): poly [ADP-ribose] polymerase 2 [K10798, K28005; EC 2.4.2.-, 2.4.2.30]
- SMUG1 (102737936): single-strand selective monofunctional uracil DNA glycosylase [K10800; EC 3.2.2.-]
- MBD4 (102732285): methyl-CpG-binding domain protein 4 [K10801; EC 3.2.2.-]
- 102739213: high mobility group protein B1 [K10802]
- XRCC1 (102748646): DNA-repair protein XRCC1 [K10803]
- APTX (102726820): aprataxin isoform X1 [K10863; EC 3.6.1.70, 3.6.1.71, 3.6.1.72]
- ADPRS (102728699): ADP-ribose glycohydrolase ARH3 isoform X2 [K11687; EC 3.2.1.143]
- TDG (102750943): G/T mismatch-specific thymine DNA glycosylase [K20813; EC 3.2.2.29]
- PARP1 (102745183): poly [ADP-ribose] polymerase 1 [K24070; EC 2.4.2.30]

This pathway is Base excision repair - Leptonychotes weddellii (Weddell seal).
KEGG pathway lww03410
Class: Genetic Information Processing > Replication and repair
